# Flagellar assembly - Paraburkholderia sprentiae
KEGG pathway pspw02040
Organism: Paraburkholderia sprentiae (Prokaryotes > Bacteria > Betaproteobacteria > Paraburkholderia)
Genes are placed on KEGG's reference pathway by orthology. The organism may not use every step.
Class: Cellular Processes > Cell motility

Genes
* fliE (BJG93_13525): flagellar hook-basal body complex protein FliE [K02408]
* fliF (BJG93_13520): flagellar M-ring protein FliF [K02409]
* fliG (BJG93_13515): flagellar motor switch protein FliG [K02410]
* fliH (BJG93_13510): flagellar assembly protein FliH [K02411]
* fliI (BJG93_13505): flagellar protein export ATPase FliI [K02412; EC 7.4.2.8]
* fliJ (BJG93_13500): flagellar export protein FliJ [K02413]
* BJG93_13495: flagellar hook-length control protein FliK [K02414]
* fliL (BJG93_13490): flagellar basal body-associated protein FliL [K02415]
* fliM (BJG93_13485): flagellar motor switch protein FliM [K02416]
* fliN (BJG93_13480): flagellar motor switch protein FliN [K02417]
* fliO (BJG93_13475): flagellar biosynthetic protein FliO [K02418]
* fliP (BJG93_13470): flagellar type III secretion system pore protein FliP [K02419]
* fliQ (BJG93_13465): flagellar biosynthesis protein FliQ [K02420]
* fliR (BJG93_13460): flagellar biosynthetic protein FliR [K02421]
* flhA (BJG93_13355): flagellar biosynthesis protein FlhA [K02400]
* flhB (BJG93_13350): flagellar type III secretion system protein FlhB [K02401]
* flgA (BJG93_13395): flagellar basal body P-ring formation protein FlgA [K02386]
* flgB (BJG93_13400): flagellar basal body rod protein FlgB [K02387]
* flgC (BJG93_13405): flagellar basal body rod protein FlgC [K02388]
* flgD (BJG93_13410): flagellar hook assembly protein FlgD [K02389]
* BJG93_13415: flagellar hook-basal body complex protein [K02390]
* flgF (BJG93_13420): flagellar basal-body rod protein FlgF [K02391]
* flgG (BJG93_13425): flagellar basal-body rod protein FlgG [K02392]
* BJG93_14310: flagellar basal body L-ring protein FlgH [K02393]
* flgH (BJG93_13430): flagellar basal body L-ring protein FlgH [K02393]
* BJG93_13435: flagellar basal body P-ring protein FlgI [K02394]
* flgJ (BJG93_13440): flagellar assembly peptidoglycan hydrolase FlgJ [K02395]
* flgK (BJG93_13450): flagellar hook-associated protein FlgK [K02396]
* flgL (BJG93_13455): flagellar hook-associated protein FlgL [K02397]
* BJG93_13205: flagellin [K02406]
* fliD (BJG93_13200): flagellar filament capping protein FliD [K02407]
* fliS (BJG93_13530): flagellar export chaperone FliS [K02422]
* BJG93_13535: flagellar protein FliT [K02423]
* BJG93_13195: flagellar protein FliT [K02423]
* motA (BJG93_13275): flagellar motor stator protein MotA [K02556]
* BJG93_08470: flagellar motor protein [K02556]
* motB (BJG93_13280): flagellar motor protein MotB [K02557]
* BJG93_08475: OmpA family protein [K02557]
* flgM (BJG93_13390): flagellar biosynthesis anti-sigma factor FlgM [K02398]
* BJG93_13385: flagellar protein FlgN [K02399]
* BJG93_06340: cystine ABC transporter substrate-binding protein [K02424]
* BJG93_31990: transporter substrate-binding domain-containing protein [K02424]
* BJG93_02500: amino acid ABC transporter substrate-binding protein [K02424]
* rpoD (BJG93_33470): RNA polymerase sigma factor RpoD [K03086]
* rpoD (BJG93_20670): RNA polymerase sigma factor RpoD [K03086]
* rpoD (BJG93_20400): RNA polymerase sigma factor RpoD [K03086]
* flhD (BJG93_13265): flagellar transcriptional regulator FlhD [K02403]
* flhD (BJG93_23995): flagellar transcriptional regulator FlhD [K02403]
* flhC (BJG93_13270): flagellar transcriptional regulator FlhC [K02402]
* flhC (BJG93_23990): flagellar transcriptional regulator FlhC [K02402]
* BJG93_11005: RNA polymerase factor sigma-54 [K03092]
* BJG93_26090: RNA polymerase factor sigma-54 [K03092]
* BJG93_13370: RNA polymerase sigma factor FliA [K02405]
